Organism: Malus domestica
Source: MapMan bin assignment (PLAZA 5.0)

Subunit 1 (3):
MD02G1123200, MD02G1123400, MD15G1237200

Subunit 2 (2):
MD05G1313100, MD10G1295300

MapMan bin: RNA biosynthesis > DNA-dependent RNA polymerase (Pol) complexes > Pol II catalytic components
Identifier: 15.1.2
Parent bin: RNA biosynthesis > DNA-dependent RNA polymerase (Pol) complexes
Child terms with annotated genes: RNA biosynthesis > DNA-dependent RNA polymerase (Pol) complexes > Pol II catalytic components > subunit 1 (3); RNA biosynthesis > DNA-dependent RNA polymerase (Pol) complexes > Pol II catalytic components > subunit 2 (2)
